MapMan bin: RNA biosynthesis > RNA polymerase III-dependent transcription > TFIIIc transcription factor complex > component TFC7/Tau55
Species: Avicennia marina
Database: MapMan bin assignment (PLAZA 5.0)
Identifier: 15.4.4.5
Parent bin: RNA biosynthesis > RNA polymerase III-dependent transcription > TFIIIc transcription factor complex

Genes assigned to this bin (1):
- MSTRG.12917
